Organism: Apiotrichum porosum. Proteins placed by automatic annotation (unreviewed entries).

Sub-pathway: (R)-pantoate from 3-methyl-2-oxobutanoate
Step 1 of 2: 3-methyl-2-oxobutanoate hydroxymethyltransferase (EC 2.1.2.11). Genes: EHS24_007107 (A0A427XX63)
  (6R)-5,10-methylene-5,6,7,8-tetrahydrofolate + 3-methyl-2-oxobutanoate + H2O = 2-dehydropantoate + (6S)-5,6,7,8-tetrahydrofolate [RHEA:11824]

Sub-pathway: (R)-pantothenate from (R)-pantoate and beta-alanine
Step 1 of 1: pantoate--beta-alanine ligase (AMP-forming) (EC 6.3.2.1). Genes: PAN6 (EHS24_000026, A0A427Y8T6)
  (R)-pantoate + beta-alanine + ATP = (R)-pantothenate + AMP + diphosphate + H(+) [RHEA:10912]

Pathway: (R)-pantothenate biosynthesis (cofactor biosynthesis) in Apiotrichum porosum.
